Pyrimidine biosynthesis in Devriesea agamarum IMP2

Genome GCF_900070355.1 (Actinomycetota); 9 of 10 orthologous groups present.

- PyrB, Asparta (COG0540; Hte carbamoyltransferase, catalytic subunit): BN1724_RS01415 (WP_058233924.1, 319 aa)
- AllB, Dihydroorotase (COG0044; EC 3.5.2.3): BN1724_RS01420 (WP_231928118.1, 452 aa)
  (S)-dihydroorotate + H2O = N-carbamoyl-L-aspartate + H(+)
- PyrD, Dihydroorotate dehydrogenase (COG0167; EC 1.3.5.2): BN1724_RS02290 (WP_231928130.1, 379 aa)
  (S)-dihydroorotate + a quinone = orotate + a quinol
- PyrE, Orotate phosphoribosyltransferase (COG0461; EC 2.4.2.10): BN1724_RS05665 (WP_058234579.1, 184 aa)
  orotidine 5'-phosphate + diphosphate = orotate + 5-phospho-alpha-D-ribose 1-diphosphate
- PyrF, Orotidine-5'-phosphate decarboxylase (COG0284; EC 4.1.1.23): BN1724_RS01440 (WP_058233927.1, 292 aa)
  orotidine 5'-phosphate + H(+) = UMP + CO2
- Adk, Adenylate kinase (COG0563; EC 2.7.4.3): BN1724_RS10590 (WP_058235956.1, 188 aa)
  AMP + ATP = 2 ADP
- PyrH, Uridylate kinase (COG0528; EC 2.7.4.22): BN1724_RS11800 (WP_058235524.1, 252 aa)
  UMP + ATP = UDP + ADP
- Ndk, Nucleoside diphosphate kinase (COG0105; EC 2.7.4.6): BN1724_RS11680 (WP_058235503.1, 140 aa)
  (1) a ribonucleoside 5'-diphosphate + ATP = a ribonucleoside 5'-triphosphate + ADP. (2) a 2'-deoxyribonucleoside 5'-diphosphate + ATP = a 2'-deoxyribonucleoside 5'-triphosphate + ADP
- PyrG, CTP synthase (UTP-ammonia lyase) (COG0504; EC 6.3.4.2): BN1724_RS00895 (WP_084252634.1, 594 aa)
  UTP + L-glutamine + ATP + H2O = CTP + L-glutamate + ADP + phosphate + 2 H(+)
Not found in this genome: PyrC (COG0418)
